Hyaluronan biosynthesis in Arenaria interpres

Class: Glycan biosynthesis. Proteins placed by automatic annotation (unreviewed entries).

Member: hyaluronan synthase (EC 2.4.1.212). Genes: Has2 (AREINT_R10387, A0A7L0HV31)
  [hyaluronan](n) + UDP-N-acetyl-alpha-D-glucosamine = N-acetyl-beta-D-glucosaminyl-(1->4)-[hyaluronan](n) + UDP + H(+) [RHEA:20465]
  N-acetyl-beta-D-glucosaminyl-(1->4)-[hyaluronan](n) + UDP-alpha-D-glucuronate = [hyaluronan](n+1) + UDP + H(+) [RHEA:12528]
